Target: Kiaa1210
Organism: Rattus norvegicus (translated from human by orthology)
Evidence: text mining, prediction, high-throughput screens or automatic expansion of pathway diagrams; not curated as such by hand
Identifier: F1M9V4

Text-mined or predicted regulation:
- Transcription factors without a cited paper, each regulates transcription of Kiaa1210: A0A8I5ZMQ8, Fos, Foxa1, Gata3, Tfap2c [PAZAR, DoRothEA confidence D]